One subsystem of EMBL GEMs Thermicanus aegyptius DSM 12793, a genome-scale metabolic model of Thermicanus aegyptius DSM 12793: 19 reactions and 22 genes.
The model file names no subsystems; reactions are grouped by the subsystem or pathway that their identifiers have in BiGG, VMH, KEGG or MetaCyc, so a group may be only a fragment of its pathway.

- D-Erythrose 4-phosphate + H2O + Phosphoenolpyruvate → 2-Dehydro-3-deoxy-D-arabino-heptonate 7-phosphate + Phosphate in the cytosol. 3-deoxy-D-arabino-heptulosonate 7-phosphate synthetase (EC 2.5.1.54), encoded by WP_005581775.1.
- 2-Dehydro-3-deoxy-D-arabino-heptonate 7-phosphate → 3-Dehydroquinate + Phosphate in the cytosol. 3-dehydroquinate synthase (EC 4.2.3.4), encoded by WP_028986661.1.
- 3-Dehydroquinate → 3-Dehydroshikimate + H2O in the cytosol. 3-dehydroquinate dehydratase, irreversible (EC 4.2.1.10), encoded by WP_028986995.1.
- 3-Dehydroshikimate + H+ + NADPH ⇌ NADP+ + Shikimate in the cytosol. Shikimate dehydrogenase (EC 1.1.1.282), encoded by WP_005583445.1.
- ATP + Shikimate → ADP + H+ + Shikimate 5-phosphate in the cytosol. Shikimate kinase (EC 2.7.1.71), encoded by WP_028986976.1.
- Phosphoenolpyruvate + Shikimate 5-phosphate ⇌ 5-O-(1-Carboxyvinyl)-3-phosphoshikimate + Phosphate in the cytosol. 3-phosphoshikimate 1-carboxyvinyltransferase (EC 2.5.1.19), encoded by WP_028986700.1.
- 5-O-(1-Carboxyvinyl)-3-phosphoshikimate → Chorismate + Phosphate in the cytosol. Chorismate synthase (EC 4.2.3.5), encoded by WP_028986660.1.
- Chorismate + L-Glutamine → Anthranilate + L-Glutamate + H+ + Pyruvate in the cytosol. Anthranilate synthase (EC 4.1.3.27), encoded by WP_028986685.1 or WP_028988496.1 or (WP_028988496.1 and WP_052329751.1).
- Anthranilate + 5-Phospho-alpha-D-ribose 1-diphosphate → Diphosphate + N-(5-Phospho-D-ribosyl)anthranilate in the cytosol. Anthranilate phosphoribosyltransferase (EC 2.4.2.18), encoded by WP_028986692.1 or WP_028988496.1.
- N-(5-Phospho-D-ribosyl)anthranilate → 1-(2-Carboxyphenylamino)-1-deoxy-D-ribulose 5-phosphate in the cytosol. Phosphoribosylanthranilate isomerase (irreversible) (EC 5.3.1.24), encoded by WP_028986694.1.
- 1-(2-Carboxyphenylamino)-1-deoxy-D-ribulose 5-phosphate + H+ → C'-(3-Indolyl)-glycerol 3-phosphate + CO2 + H2O in the cytosol. Indole-3-glycerol-phosphate synthase (EC 4.1.1.48), encoded by WP_052330194.1.
- C'-(3-Indolyl)-glycerol 3-phosphate + L-Serine → Glyceraldehyde 3-phosphate + H2O + L-Tryptophan in the cytosol. Tryptophan synthase (indoleglycerol phosphate) (EC 4.2.1.20), encoded by WP_028986695.1 and WP_052329752.1.
- C'-(3-Indolyl)-glycerol 3-phosphate → Glyceraldehyde 3-phosphate + Indole in the cytosol. Tryptophan synthase (indoleglycerol phosphate) (EC 4.2.1.20), encoded by WP_052329752.1.
- Indole + L-Serine → H2O + L-Tryptophan in the cytosol. Tryptophan synthase (indole) (EC 4.2.1.20), encoded by WP_028986695.1.
- 2-Oxoglutarate + L-Phenylalanine ⇌ L-Glutamate + Phenylpyruvate in the cytosol. Phenylalanine transaminase (EC 2.6.1.9), encoded by WP_028986492.1 or WP_028986662.1 or WP_028986697.1 or WP_028988204.1.
- 2-Oxoglutarate + L-Tyrosine ⇌ 3-(4-Hydroxyphenyl)pyruvate + L-Glutamate in the cytosol. Tyrosine transaminase (EC 2.6.1.1, 2.6.1.5, 2.6.1.57), encoded by WP_028986492.1 or WP_028986697.1 or WP_028988204.1.
- Chorismate → Prephenate in the cytosol. Chorismate mutase (EC 5.4.99.5), encoded by WP_005581775.1 or WP_028987377.1.
- NAD+ + Prephenate → 3-(4-Hydroxyphenyl)pyruvate + CO2 + NADH in the cytosol. Prephenate dehydrogenase (EC 1.3.1.12), encoded by WP_028986698.1.
- H+ + Prephenate → CO2 + H2O + Phenylpyruvate in the cytosol. Prephenate dehydratase (EC 4.2.1.91), encoded by WP_005583956.1.

Subsystem: Tyrosine, Tryptophan, and Phenylalanine Metabolism